Organism: Shouchella clausii KSM-K16. Proteins placed by automatic annotation (unreviewed entries).

Other members. Genes: mmgB (ABC3890, Q5WB39)

Pathway: butanoate metabolism (lipid metabolism) in Shouchella clausii KSM-K16.
